Pathway: C5-Branched dibasic acid metabolism - Clostridium autoethanogenum
KEGG pathway cah00660
Organism: Clostridium autoethanogenum (Prokaryotes > Bacteria > Clostridia > Clostridium)
Projected from a reference pathway through KEGG orthologs, so not all of it need apply to this organism.
Class: Metabolism > Carbohydrate metabolism

[Isoleucine biosynthesis, pyruvate => 2-oxobutanoate (module M00535, partly present)]
(1) Pyruvate => (R)-2-Methylmalate. Reaction R07399. No gene is listed for this step.
(2) (R)-2-Methylmalate <=> 2-Methylmaleate. (R)-2-Methylmalate <=> 2-Methylmaleate + H2O (R03896, EC 4.2.1.35). Catalysed by 3-isopropylmalate/(R)-2-methylmalate dehydratase large subunit: leuC (CAETHG_3000); 3-isopropylmalate/(R)-2-methylmalate dehydratase small subunit: leuD (CAETHG_3001).
(3) 2-Methylmaleate <=> D-erythro-3-Methylmalate. 2-Methylmaleate + H2O <=> D-erythro-3-Methylmalate (R03898, EC 4.2.1.35). Catalysed by 3-isopropylmalate/(R)-2-methylmalate dehydratase large subunit: leuC; 3-isopropylmalate/(R)-2-methylmalate dehydratase small subunit: leuD.
(4) D-erythro-3-Methylmalate <=> 2-Oxobutanoate. 2-Oxobutanoate + CO2 + NADH + H+ <=> D-erythro-3-Methylmalate + NAD+ (R00994, EC 1.1.1.85). Catalysed by 3-isopropylmalate dehydrogenase: leuB (CAETHG_1795), leuB (CAETHG_3002).

[Further reactions]
  Pyruvate => (S)-2-Acetolactate. (S)-2-Acetolactate + CO2 <=> 2 Pyruvate (R00226, EC 2.2.1.6). Catalysed by acetolactate synthase I/II/III large subunit: CAETHG_1740, ilvB (CAETHG_0406), ilvB (CAETHG_0124); acetolactate synthase I/III small subunit: ilvN (CAETHG_0125).
  (S)-2-Acetolactate => (R)-Acetoin. (S)-2-Acetolactate <=> (R)-Acetoin + CO2 (R02948, EC 4.1.1.5). Catalysed by acetolactate decarboxylase: budA (CAETHG_2932).
  L-threo-3-Methylaspartate <=> L-Glutamate (R00262, EC 5.4.99.1). Catalysed by methylaspartate mutase sigma subunit: glmS (CAETHG_1907); methylaspartate mutase epsilon subunit: CAETHG_1905.
  L-threo-3-Methylaspartate => Mesaconate. L-threo-3-Methylaspartate <=> Mesaconate + Ammonia (R03696, EC 4.3.1.2). Catalysed by methylaspartate ammonia-lyase: CAETHG_1904.

[Compounds on the reference map, across all species]
Pyruvate; Acetyl-CoA; L-Glutamate; 2-Oxoglutarate; Acetate; Glyoxylate; Propanoyl-CoA; 2-Oxobutanoate; cis-Aconitate; Itaconate; Itaconyl-CoA; 4-Methylene-L-glutamate; (R)-Acetoin; (3S)-Citramalyl-CoA; 4-Methylene-L-glutamine; Mesaconate; 2-Methylmaleate; trans-Aconitate; (R)-2-Methylmalate; (S)-2-Methylmalate; 2-Hydroxyglutarate; Propanoyl phosphate; L-threo-3-Methylaspartate; (S)-2-Acetolactate; L-erythro-3-Methylmalyl-CoA; 2-Methylfumaryl-CoA; L-threo-3-Methylmalate; Methyloxaloacetate; D-threo-3-Methylmalate; D-erythro-3-Methylmalate; Parapyruvate; 4-Hydroxy-4-methylglutamate; 4-Methylene-2-oxoglutarate; 4-Methyl-L-glutamate; 2-Hydroxyparaconate

[Related pathways]
  Glycolysis / Gluconeogenesis; Citrate cycle (TCA cycle); Alanine, aspartate and glutamate metabolism; Valine, leucine and isoleucine biosynthesis; Pyruvate metabolism; Propanoate metabolism; Nicotinate and nicotinamide metabolism
